Ribosome 50S subunit in Candidatus Arthromitus SFB-mouse-Japan

Genome GCF_000270205.1 (Clostridia); 33 of 33 orthologous groups present.

- RplA, Ribosomal protein L1 (COG0081): SFBM_RS07220 (WP_005805124.1, 228 aa)
- RplB, Ribosomal protein L2 (COG0090): SFBM_RS07155 (WP_005805140.1, 275 aa)
- RplC, Ribosomal protein L3 (COG0087): SFBM_RS07170 (WP_005805137.1, 209 aa)
- RplD, Ribosomal protein L4 (COG0088): SFBM_RS07165 (WP_005805138.1, 208 aa)
- RplE, Ribosomal protein L5 (COG0094): SFBM_RS07110 (WP_100181639.1, 180 aa)
- RplF, Ribosomal protein L6P/L9E (COG0097): SFBM_RS07095 (WP_005805164.1, 180 aa)
- RplI, Ribosomal protein L9 (COG0359): SFBM_RS07635 (WP_005805045.1, 147 aa)
- RplJ, Ribosomal protein L10 (COG0244): SFBM_RS07215 (WP_005805126.1, 165 aa)
- RplK, Ribosomal protein L11 (COG0080): SFBM_RS07225 (WP_005805123.1, 142 aa)
- RplL, Ribosomal protein L7/L12 (COG0222): SFBM_RS07210 (WP_005805127.1, 119 aa)
- RplM, Ribosomal protein L13 (COG0102): SFBM_RS07000 (WP_005805193.1, 144 aa)
- RplN, Ribosomal protein L14 (COG0093): SFBM_RS07120 (WP_005805155.1, 122 aa)
- RplO, Ribosomal protein L15 (COG0200): SFBM_RS07075 (WP_005805172.1, 146 aa)
- RplP, Ribosomal protein L16/L10AE (COG0197): SFBM_RS07135 (WP_005805148.1, 143 aa)
- RplQ, Ribosomal protein L17 (COG0203): SFBM_RS07025 (WP_005805189.1, 113 aa)
- RplR, Ribosomal protein L18 (COG0256): SFBM_RS07090 (WP_005805166.1, 118 aa)
- RplS, Ribosomal protein L19 (COG0335): SFBM_RS03525 (WP_005806433.1, 119 aa)
- RplT, Ribosomal protein L20 (COG0292): SFBM_RS02540 (WP_005806785.1, 119 aa)
- RplU, Ribosomal protein L21 (COG0261): SFBM_RS02280 (WP_005806876.1, 103 aa)
- RplV, Ribosomal protein L22 (COG0091): SFBM_RS07145 (WP_005805144.1, 112 aa)
- RplW, Ribosomal protein L23 (COG0089): SFBM_RS07160 (WP_255325492.1, 83 aa)
- RplX, Ribosomal protein L24 (COG0198): SFBM_RS07115 (WP_005805157.1, 102 aa)
- RplY, Ribosomal protein L25 (general stress protein Ctc) (COG1825): SFBM_RS04805 (WP_007440052.1, 196 aa)
- RpmA, Ribosomal protein L27 (COG0211): SFBM_RS02290 (WP_005806873.1, 95 aa)
- RpmB, Ribosomal protein L28 (COG0227): SFBM_RS03245 (WP_007440604.1, 63 aa)
- RpmC, Ribosomal protein L29 (COG0255): SFBM_RS07130 (WP_005805151.1, 69 aa)
- RpmD, Ribosomal protein L30/L7E (COG1841): SFBM_RS07080 (WP_005805170.1, 59 aa)
- RpmE, Ribosomal protein L31 (COG0254): SFBM_RS06615 (WP_007440357.1, 71 aa)
- RpmF, Ribosomal protein L32 (COG0333): SFBM_RS03305 (WP_005806516.1, 60 aa)
- RpmG, Ribosomal protein L33 (COG0267): SFBM_RS07240 (WP_005805117.1, 49 aa)
- RpmH, Ribosomal protein L34 (COG0230): SFBM_RS07780 (WP_005805011.1, 44 aa)
- RpmI, Ribosomal protein L35 (COG0291): SFBM_RS02535 (WP_005806787.1, 65 aa)
- RpmJ, Ribosomal protein L36 (COG0257): SFBM_RS07050 (WP_005805181.1, 37 aa)
